One subsystem of EMBL GEMs Demequina lutea NBRC 106155, a genome-scale metabolic model of Demequina lutea NBRC 106155: 4 reactions and 4 genes.
The model file names no subsystems; reactions are grouped by the subsystem or pathway that their identifiers have in BiGG, VMH, KEGG or MetaCyc, so a group may be only a fragment of its pathway.

reaction | equation | compartment | EC | gene rule | PMID
Glyoxalate carboligase | 2 Glyoxylate + H+ → 2-Hydroxy-3-oxopropanoate + CO2 | cytosol | 4.1.1.47 | - | -
Glycerate kinase | ATP + (R)-Glycerate → 3-Phospho-D-glycerate + ADP + H+ | cytosol | 2.7.1.31 | WP_083971341.1 | -
Glycolate dehydrogenase (NAD) | Glyoxylate + H+ + Nicotinamide adenine dinucleotide - reduced → Glycolate + Nicotinamide adenine dinucleotide | cytosol | 1.1.1.79 | WP_062074825.1 or WP_062075121.1 or WP_062075126.1 | -
Glycolate dehydrogenase (NADP) | Glyoxylate + H+ + Nicotinamide adenine dinucleotide phosphate - reduced → Glycolate + Nicotinamide adenine dinucleotide phosphate | cytosol | 1.1.1.79 | WP_062075121.1 or WP_062075126.1 | -

Genes: WP_083971341.1, WP_062074825.1, WP_062075121.1, WP_062075126.1

Subsystem: Glyoxylate Metabolism